A KEGG organism pathway
Organism: Quercus lobata (valley oak) (Eukaryotes > Plants > Eudicots > Beech family)
The steps and any description are KEGG's general ones. This genome's genes are matched to them by orthology.

[Reaction sequence 1]
1. Sulfate <=> Adenylyl sulfate. ATP + Sulfate <=> Diphosphate + Adenylyl sulfate (R00529, EC 2.7.7.4). Catalysed by 3'-phosphoadenosine 5'-phosphosulfate synthase: 115994515, APS1 (115994586), APS2 (115974473).
2. Adenylyl sulfate => Sulfite. AMP + Sulfite + Glutathione disulfide <=> Adenylyl sulfate + 2 Glutathione (R05717, EC 1.8.4.9). Catalysed by adenylyl-sulfate reductase (glutathione): 115989634, 115957421.
3. Sulfite <=> Hydrogen sulfide. Hydrogen sulfide + 6 Oxidized ferredoxin + 3 H2O <=> Sulfite + 6 Reduced ferredoxin + 6 H+ (R00859, EC 1.8.7.1). Catalysed by sulfite reductase (ferredoxin): 115975268, 115975339.

[Reaction sequence 2]
1. L-Serine => O-Acetyl-L-serine. L-Serine + Acetyl-CoA <=> O-Acetyl-L-serine + CoA (R00586, EC 2.3.1.30). Catalysed by serine O-acetyltransferase: SERAT1;1 (115976138), 115950817, 115950839, 115957575, 115992037, 115992176.
2. O-Acetyl-L-serine + Hydrogen sulfide => L-Cysteine. O-Acetyl-L-serine + Hydrogen sulfide <=> L-Cysteine + Acetate (R00897, EC 2.5.1.47). Catalysed by cysteine synthase: 115994451, OASB (115963392), 115979872, 115979975, 115979977, 115979979, 115979981, 115979983, 115980572, 115981587, 115968253, 115955992; L-3-cyanoalanine synthase/ cysteine synthase: 115994564, 115986890.

[Further reactions]
  Adenylyl sulfate => 3'-Phosphoadenylyl sulfate. ATP + Adenylyl sulfate <=> ADP + 3'-Phosphoadenylyl sulfate (R00509, EC 2.7.1.25). Catalysed by adenylylsulfate kinase: APK (115967320), APK3 (115954100); 3'-phosphoadenosine 5'-phosphosulfate synthase: 115994515, APS1, APS2.
  Sulfate <=> Adenylyl sulfate. ADP + Sulfate <=> Orthophosphate + Adenylyl sulfate (R00530, EC 2.7.7.5). Catalysed by sulfate adenylyltransferase (ADP) / adenylylsulfatase: HINT4 (115970716).
  Adenylyl sulfate => Sulfate. Adenylyl sulfate + H2O <=> AMP + Sulfate (R00531, EC 3.6.2.1). Catalysed by sulfate adenylyltransferase (ADP) / adenylylsulfatase: HINT4.
  3'-Phosphoadenylyl sulfate => Adenylyl sulfate. 3'-Phosphoadenylyl sulfate + H2O <=> Adenylyl sulfate + Orthophosphate (R00508, EC 3.1.3.7). Catalysed by 3'(2'), 5'-bisphosphate nucleotidase: 115991538, HL (115957978), 115992690; 3'(2'), 5'-bisphosphate nucleotidase / inositol polyphosphate 1-phosphatase: 115963512.
  Sulfite => Sulfate. Sulfite + Oxygen + H2O <=> Sulfate + Hydrogen peroxide (R00533, EC 1.8.3.1). Catalysed by sulfite oxidase: SOX (115976446).
  O-Succinyl-L-homoserine + Hydrogen sulfide => Succinate + L-Homocysteine. O-Succinyl-L-homoserine + Hydrogen sulfide <=> L-Homocysteine + Succinate (R01288, EC 2.5.1.48). Catalysed by cystathionine gamma-synthase: MTO1 (115976906).
  S-Sulfanylglutathione => Sulfite. S-Sulfanylglutathione + Oxygen + H2O <=> Glutathione + Sulfite (R08678, EC 1.13.11.18). Catalysed by sulfur dioxygenase: GLY3 (115957495).
  Methanethiol => Hydrogen sulfide. Methanethiol + Oxygen + H2O <=> Hydrogen sulfide + Formaldehyde + Hydrogen peroxide (R01851, EC 1.8.3.4). Catalysed by methanethiol oxidase: 115995086, 115953558, 115974504.
  Thiosulfate => Sulfite. Thiosulfate + Cyanide ion <=> Sulfite + Thiocyanate (R01931, EC 2.8.1.1). Catalysed by thiosulfate/3-mercaptopyruvate sulfurtransferase: 115984229, 115988169.

[Compounds on the reference map, across all species]
Acetate; Succinate; 3'-Phosphoadenylyl sulfate; Adenosine 3',5'-bisphosphate; Sulfate; L-Serine; Acetaldehyde; Sulfur; Sulfite; L-Cysteine; L-Homocysteine; Adenylyl sulfate; Taurine; L-Homoserine; Hydrogen sulfide; Thiosulfate; Methanethiol; Dimethyl sulfide; O-Acetyl-L-serine; O-Succinyl-L-homoserine; Trithionate; Tetrathionate; 2-(Methylthio)ethanesulfonate; S,S-Dimethyl-beta-propiothetin; 3-(Methylthio)propanoate; Dimethyl sulfone; Dimethyl sulfoxide; Methanesulfonic acid; Alkanesulfonate; S-Sulfanylglutathione; Polysulfide; 3-(Methylthio)propanoyl-CoA; 3-(Methylthio)acryloyl-CoA; Protein-trisulfide

Name of this pathway: Sulfur metabolism - Quercus lobata (valley oak)
KEGG pathway qlo00920
Class: Metabolism > Energy metabolism

Sulfur is an essential element for life and the metabolism of organic sulfur compounds plays an important role in the global sulfur cycle. Sulfur occurs in various oxidation states ranging from +6 in sulfate to -2 in sulfide (H2S). Sulfate reduction can occur in both an energy consuming assimilatory pathway and an energy producing dissimilatory pathway. The assimilatory pathway, which is found in a wide range of organisms, produces reduced sulfur compounds for the biosynthesis of S-containing amino acids and does not lead to direct excretion of sulfide. In the dissimilatory pathway, which is restricted to obligatory anaerobic bacterial and archaeal lineages, sulfate (or sulfur) is the terminal electron acceptor of the respiratory chain producing large quantities of inorganic sulfide. Both pathways start from the activation of sulfate by reaction with ATP to form adenylyl sulfate (APS). In the assimilatory pathway APS is converted to 3'-phosphoadenylyl sulfate (PAPS) and then reduced to sulfite, and sulfite is further reduced to sulfide by the assimilatory sulfite reductase. In the dissimilatory pathway APS is directly reduced to sulfite, and sulfite is further reduced to sulfide by the dissimilatory sulfite reductase. The capacity for oxidation of sulfur is quite widespread among bacteria and archaea, comprising phototrophs and chemolithoautotrophs. The SOX (sulfur-oxidation) system is a well-known sulfur oxidation pathway and is found in both photosynthetic and non-photosynthetic sulfur-oxidizing bacteria. Green sulfur bacteria and purple sulfur bacteria carry out anoxygenic photosynthesis with reduced sulfur compounds such as sulfide and elemental sulfur, as well as thiosulfate (in some species with the SOX system), as the electron donor for photoautotrophic growth. In some chemolithoautotrophic sulfur oxidizers (such as Thiobacillus denitrificans), it has been suggested that dissimilatory sulfur reduction enzymes operate in the reverse direction, forming a sulfur oxidation pathway from sulfite to APS and then to sulfate.

[Modules complete in this genome]
  Cysteine biosynthesis, serine => cysteine (M00021)
  Assimilatory sulfate reduction, plants, sulfate => H2S (M00987)

[Related pathways]
  Glycine, serine and threonine metabolism; Cysteine and methionine metabolism
